Organism: Plasmodium knowlesi strain H. Proteins placed by automatic annotation (unreviewed entries).

Member: 2-methoxy-6-polyprenyl-1,4-benzoquinol methylase (EC 2.1.1.201). Genes: PKNH_0416000 (A0A384LN67)
  a 2-methoxy-6-(all-trans-polyprenyl)benzene-1,4-diol + S-adenosyl-L-methionine = a 5-methoxy-2-methyl-3-(all-trans-polyprenyl)benzene-1,4-diol + S-adenosyl-L-homocysteine + H(+) [RHEA:28286]
Member: 4-hydroxy-3-methoxy-5-polyprenylbenzoate decarboxylase (EC 4.1.1.130). Genes: PKNH_0909900 (A0A679L4L2)
  a 4-hydroxy-3-methoxy-5-(all-trans-polyprenyl)benzoate + H(+) = a 2-methoxy-6-(all-trans-polyprenyl)phenol + CO2 [RHEA:81179]

Pathway: ubiquinone biosynthesis (cofactor biosynthesis) in Plasmodium knowlesi strain H.
